LPS lipid A biosynthesis in Gluconobacter kanchanaburiensis NBRC 103587

Class: Bacterial outer membrane biogenesis. Proteins placed by automatic annotation (unreviewed entries).

Member: glucosamine-1-phosphate N-acetyltransferase (EC 2.3.1.157); UDP-N-acetylglucosamine diphosphorylase (EC 2.7.7.23). Genes: glmU (GKA01_11540, A0A511BDT3)
  alpha-D-glucosamine 1-phosphate + acetyl-CoA = N-acetyl-alpha-D-glucosamine 1-phosphate + CoA + H(+) [RHEA:13725]
  N-acetyl-alpha-D-glucosamine 1-phosphate + UTP + H(+) = UDP-N-acetyl-alpha-D-glucosamine + diphosphate [RHEA:13509]
Member: UDP-3-O-(3-hydroxymyristoyl)glucosamine N-acyltransferase (EC 2.3.1.191). Genes: lpxD (GKA01_02240, A0A511BB40)
  a UDP-3-O-[(3R)-3-hydroxyacyl]-alpha-D-glucosamine + a (3R)-hydroxyacyl-[ACP] = a UDP-2-N,3-O-bis[(3R)-3-hydroxyacyl]-alpha-D-glucosamine + holo-[ACP] + H(+) [RHEA:53836]
Member: lipid-A-disaccharide synthase (EC 2.4.1.182). Genes: lpxB (GKA01_10430, A0A511B5Z0)
  a lipid X + a UDP-2-N,3-O-bis[(3R)-3-hydroxyacyl]-alpha-D-glucosamine = a lipid A disaccharide + UDP + H(+) [RHEA:67828]
